RNA biosynthesis > DNA-dependent RNA polymerase (Pol) complexes > Pol II catalytic components > subunit 2
Lupinus albus, MapMan bin assignment (PLAZA 5.0)

Identifier: 15.1.2.2
Parent bin: RNA biosynthesis > DNA-dependent RNA polymerase (Pol) complexes > Pol II catalytic components

Genes assigned to this bin (2):
- Lalb_Chr18g0059641
- Lalb_Chr20g0121921
